Multi-process regulation > circadian clock system > circadian clock regulator (TIC)
Arabidopsis thaliana, MapMan bin assignment (PLAZA 5.0)

Identifier: 27.1.7
Parent bin: Multi-process regulation > circadian clock system

Genes assigned to this bin (2):
- TKL (TIC-like protein)
- TIC (time for coffee)
